(R)-pantothenate biosynthesis in Manihot esculenta

Class: Cofactor biosynthesis. Proteins placed by automatic annotation (unreviewed entries).

Sub-pathway: (R)-pantoate from 3-methyl-2-oxobutanoate
Step 1 of 2: 3-methyl-2-oxobutanoate hydroxymethyltransferase (EC 2.1.2.11). Genes: MANES_05G029300v8 (A0A2C9VSS3)
  (6R)-5,10-methylene-5,6,7,8-tetrahydrofolate + 3-methyl-2-oxobutanoate + H2O = 2-dehydropantoate + (6S)-5,6,7,8-tetrahydrofolate [RHEA:11824]
